Transport in Prevotella brunnea
Subsystem of 2508867.3 (emmamglass/ProbioticsAndWomensHealth), a genome-scale metabolic model of Prevotella brunnea. It holds 47 reactions.
The model file names no subsystems; reactions are grouped by the subsystem or pathway that their identifiers have in BiGG, VMH, KEGG or MetaCyc, so a group may be only a fragment of its pathway.

- 2 Phosphate [extracellular] + D-mannose-6-phosphate [extracellular] <-> 2 Phosphate [cytosol] + D-mannose-6-phosphate [cytosol]. Mannose-6-phosphate transport via phosphate antiport (periplasm), no gene assigned.
- D-mannose-6-phosphate [extracellular] + H+ [extracellular] <-> H+ [cytosol] + D-mannose-6-phosphate [cytosol]. MAN6P transport in/out via proton symport, no gene assigned.
- Deoxyadenosine [extracellular] <-> Deoxyadenosine [cytosol]. Trans-Rxnavi-26458.Ce.Brachyexp.Deoxyadenosine_Deoxyadenosine, no gene assigned.
- Pyridoxol [extracellular] <-> Pyridoxol [cytosol]. Vitamin B6 Transport (Plasma Membrane), no gene assigned.
- Tetrathionate [extracellular] + methymenaquinol 7 [extracellular] <-> methylmenaquinone 7 [cytosol] + 2 H2S2O3 [cytosol]. Tetrathionate Reductase, no gene assigned.
- Trithionate [extracellular] + Ubiquinol-8 [extracellular] <-> Sulfite [cytosol] + H2S2O3 [cytosol] + Ubiquinone-8 [cytosol]. Trithionate Reductase, no gene assigned.
- Sulfite [extracellular] <-> Sulfite [cytosol]. Trans-Rxnbwi-115401.Cm.Maizeexp.So3_So3, no gene assigned.
- Sulfite [extracellular] + 3 methymenaquinol 7 [extracellular] <-> 3 H2O [cytosol] + H2S [cytosol] + 3 methylmenaquinone 7 [cytosol]. Sulfite Reductase (methylmenaquinone), no gene assigned.
- BIOT [extracellular] <-> BIOT [cytosol]. TRANS-RXN0-240.cp, no gene assigned.
- Ca2+ [extracellular] <-> Ca2+ [cytosol]. calcium (Ca+2) transport via diffusion (extracellular to periplasm), no gene assigned.
- Thiamin [extracellular] <-> Thiamin [cytosol]. Thiamine transport via diffusion (extracellular to periplasm), no gene assigned.
- Co2+ [extracellular] + H2O [extracellular] + ATP [cytosol] <-> ADP [cytosol] + Phosphate [cytosol] + H+ [cytosol] + Co2+ [cytosol]. Rxnbwi-115367.Ce, no gene assigned.
- Mg [extracellular] + H2O [extracellular] + ATP [cytosol] -> ADP [cytosol] + Phosphate [cytosol] + H+ [cytosol] + Mg [cytosol]. Mg2+-Importing Atpase (EC 3.6.3.2, 7.2.2.m), no gene assigned.
- 2 H+ [extracellular] + 2 L-Phenylalanine [extracellular] <-> 2 L-Phenylalanine [cytosol] + 2 H+ [cytosol]. Cotransport of L-phenylalanine and H+, no gene assigned.
- 2 L-Methionine [extracellular] + 2 H+ [extracellular] <-> 2 L-Methionine [cytosol] + 2 H+ [cytosol]. Cotransport of L-methionine and H+, no gene assigned.
- L-Valine [extracellular] + Na+ [extracellular] <-> Na+ [cytosol] + L-Valine [cytosol]. L-Valine Transport In Via Sodium Symport, no gene assigned.
- L-Proline [extracellular] + H2O [extracellular] + ATP [cytosol] -> ADP [cytosol] + Phosphate [cytosol] + H+ [cytosol] + L-Proline [cytosol]. Nonpolar-Amino-Acid-Transporting Atpase (EC 3.6.3.22), no gene assigned.
- L-Glutamate [extracellular] + L-Proline [extracellular] <-> L-Glutamate [cytosol] + L-Proline [cytosol]. -, no gene assigned.
- L-Glutamate [extracellular] + L-Aspartate [extracellular] <-> L-Glutamate [cytosol] + L-Aspartate [cytosol]. aspartate-glutamate peroxisomal shuttle, no gene assigned.
- Riboflavin [extracellular] <-> Riboflavin [cytosol]. Riboflavin permease, no gene assigned.
- Nitrite [extracellular] + H+ [extracellular] <-> H+ [cytosol] + Nitrite [cytosol]. Nitrite Transport In Via Proton Symport, Reversible, no gene assigned.
- Citrulline [extracellular] <-> Citrulline [cytosol]. TRANS-RXN-227.cm, no gene assigned.
- Orotate [extracellular] + 2 H+ [extracellular] <-> 2 H+ [cytosol] + Orotate [cytosol]. Orotate transport via proton symport (2 H) (periplasm), no gene assigned.
- L-Valine [extracellular] + H2O [extracellular] + ATP [cytosol] -> ADP [cytosol] + Phosphate [cytosol] + H+ [cytosol] + L-Valine [cytosol]. Nonpolar-Amino-Acid-Transporting Atpase (EC 3.6.3.22), no gene assigned.
- L-Tryptophan [extracellular] <-> L-Tryptophan [cytosol]. tryptophan uptake, no gene assigned.
- 2 L-Alanine [extracellular] + 2 H+ [extracellular] <-> 2 L-Alanine [cytosol] + 2 H+ [cytosol]. Cotransport of L-alanine and H+, no gene assigned.
- PAN [extracellular] + Na+ [extracellular] <-> PAN [cytosol] + Na+ [cytosol]. Pantothenate sodium symporter (periplasm), no gene assigned.
- 2 H+ [extracellular] + 2 L-Leucine [extracellular] <-> 2 H+ [cytosol] + 2 L-Leucine [cytosol]. Cotransport of L-leucine and H+, no gene assigned.
- 2 NADPH [cytosol] + O2 [cytosol] + 14 H+ [cytosol] -> 2 H2O [extracellular] + 2 NADP [cytosol] + 12 H+ [extracellular]. Light_rxn_1, no gene assigned.
- Folate [extracellular] <-> Folate [cytosol]. Folate Transport (Plasma Membrane), no gene assigned.
- H2O [extracellular] + ATP [cytosol] + L-Tyrosine [extracellular] -> ADP [cytosol] + Phosphate [cytosol] + H+ [cytosol] + L-Tyrosine [cytosol]. ATP phosphohydrolase (polar-amino-acid-importing) (EC 3.6.3.21), no gene assigned.
- 2 H+ [extracellular] + 2 L-Histidine [extracellular] <-> 2 H+ [cytosol] + 2 L-Histidine [cytosol]. Cotransport of L-histidine and H+, no gene assigned.
- 2 Cl- [extracellular] + H+ [extracellular] <-> H+ [cytosol] + 2 Cl- [cytosol]. Chloride/Proton Antiport, no gene assigned.
- Oxaloacetate [extracellular] + H+ [extracellular] + 2 Na+ [extracellular] <-> CO2 [cytosol] + Pyruvate [cytosol] + 2 Na+ [cytosol]. Oxaloacetate Decarboxylase (na pump), no gene assigned.
- Mn2+ [extracellular] + H2O [extracellular] + ATP [cytosol] <-> Mn2+ [cytosol] + ADP [cytosol] + Phosphate [cytosol] + H+ [cytosol]. Abc-Type Manganese Permease Complex (EC 3.6.3.35, 3.A.1.15.-, 7.2.2.c), no gene assigned.
- Deoxycytidine [extracellular] <-> Deoxycytidine [cytosol]. deoxycytidine transport via diffusion (extracellular to periplasm), no gene assigned.
- 2 H+ [extracellular] + 2 L-Cysteine [extracellular] <-> 2 H+ [cytosol] + 2 L-Cysteine [cytosol]. Cotransport of L-cysteine and H+, no gene assigned.
- H+ [extracellular] + Nitrite [extracellular] + 3 Ubiquinol-8 [extracellular] -> 2 H2O [cytosol] + NH3 [cytosol] + 3 Ubiquinone-8 [cytosol]. nitrite Reductase (Ubiquinole-8, periplasm), no gene assigned.
- Nicotinamide [extracellular] <-> Nicotinamide [cytosol]. Nicotinamide Transport, no gene assigned.
- L-Lysine [extracellular] + H+ [extracellular] <-> L-Lysine [cytosol] + H+ [cytosol]. L-Lysine Transport Out Via Proton Antiport Reversible, no gene assigned.
- 2 L-Serine [extracellular] + 2 H+ [extracellular] <-> 2 L-Serine [cytosol] + 2 H+ [cytosol]. Cotransport of L-serine and H+, no gene assigned.
- L-Threonine [extracellular] <-> L-Threonine [cytosol]. L-threonine transport via diffusion (extracellular to periplasm), no gene assigned.
- L-Asparagine [extracellular] <-> L-Asparagine [cytosol]. Trans-Rxnbwi-115362.Ce.Maizeexp.Asn_Asn, no gene assigned.
- D-Glucose [extracellular] <-> D-Glucose [cytosol]. glucose transport via diffusion (extracellular to periplasm), no gene assigned.
- L-Arginine [extracellular] + L-Glutamine [extracellular] <-> L-Arginine [cytosol] + L-Glutamine [cytosol]. sodium independent glutamine/arginine exchange, no gene assigned.
- L-Isoleucine [extracellular] + Na+ [extracellular] <-> L-Isoleucine [cytosol] + Na+ [cytosol]. L-Isoleucine Transport In Via Sodium Symport, no gene assigned.
- 2 Glycine [extracellular] + 2 H+ [extracellular] <-> 2 Glycine [cytosol] + 2 H+ [cytosol]. Cotransport of L-glycine and H+, no gene assigned.